Pathway: One carbon pool by folate - Caenorhabditis elegans (nematode)
KEGG pathway cel00670
Organism: Caenorhabditis elegans (nematode) (Eukaryotes > Animals > other Ecdysozoa > Nematodes)
Projected from a reference pathway through KEGG orthologs, so not all of it need apply to this organism.
Class: Metabolism > Metabolism of cofactors and vitamins

[C1-unit interconversion, eukaryotes (module M00141, complete in this genome)]
1) Tetrahydrofolate <=> 5,10-Methylenetetrahydrofolate. 5,10-Methylenetetrahydrofolate + Glycine + H2O <=> Tetrahydrofolate + L-Serine (R00945, EC 2.1.2.1). Catalysed by glycine hydroxymethyltransferase: mel-32 (CELE_C05D11.11).
2) 5,10-Methylenetetrahydrofolate <=> 5,10-Methenyltetrahydrofolate. 5,10-Methylenetetrahydrofolate + NADP+ <=> 5,10-Methenyltetrahydrofolate + NADPH (R01220, EC 1.5.1.5). Catalysed by methylenetetrahydrofolate dehydrogenase (NADP+) / methenyltetrahydrofolate cyclohydrolase / formyltetrahydrofolate synthetase: K07E3.4 (CELE_K07E3.4). Alternatively: 5,10-Methylenetetrahydrofolate + NAD+ <=> 5,10-Methenyltetrahydrofolate + NADH (R01218, EC 1.5.1.15). Catalysed by methylenetetrahydrofolate dehydrogenase(NAD+) / 5,10-methenyltetrahydrofolate cyclohydrolase: dao-3 (CELE_K07E3.3).
3) 5,10-Methenyltetrahydrofolate <=> 10-Formyltetrahydrofolate. 5,10-Methenyltetrahydrofolate + H2O <=> 10-Formyltetrahydrofolate + H+ (R01655, EC 3.5.4.9). Catalysed by methylenetetrahydrofolate dehydrogenase (NADP+) / methenyltetrahydrofolate cyclohydrolase / formyltetrahydrofolate synthetase: K07E3.4; methylenetetrahydrofolate dehydrogenase(NAD+) / 5,10-methenyltetrahydrofolate cyclohydrolase: dao-3.
4) 10-Formyltetrahydrofolate <=> Tetrahydrofolate. Tetrahydrofolate + Formate + ATP <=> ADP + Orthophosphate + 10-Formyltetrahydrofolate (R00943, EC 6.3.4.3). Catalysed by methylenetetrahydrofolate dehydrogenase (NADP+) / methenyltetrahydrofolate cyclohydrolase / formyltetrahydrofolate synthetase: K07E3.4.

[Betaine biosynthesis, choline => betaine (module M00555, complete in this genome)]
1) Choline => Betaine aldehyde. Choline + Acceptor <=> Betaine aldehyde + Reduced acceptor (R01025, EC 1.1.99.1). Catalysed by choline dehydrogenase: chdh-1 (CELE_C34C6.4).
2) Betaine aldehyde => Betaine. Betaine aldehyde + NAD+ + H2O <=> Betaine + NADH + 2 H+ (R02565, EC 1.2.1.8). Catalysed by aldehyde dehydrogenase family 7 member A1: alh-9 (CELE_F01F1.6). Alternatively: Betaine aldehyde + NADP+ + H2O <=> Betaine + NADPH + 2 H+ (R02566, EC 1.2.1.8). Catalysed by aldehyde dehydrogenase family 7 member A1: alh-9.

[Cysteine biosynthesis, homocysteine + serine => cysteine (module M00338, complete in this genome)]
1) L-Serine + L-Homocysteine => L-Cystathionine. L-Serine + L-Homocysteine <=> L-Cystathionine + H2O (R01290, EC 4.2.1.22). Catalysed by cystathionine beta-synthase: cbs-2 (CELE_F54A3.4), cbs-1 (CELE_ZC373.1).
2) L-Cystathionine => L-Cysteine. L-Cystathionine + H2O <=> L-Cysteine + Ammonia + 2-Oxobutanoate (R01001, EC 4.4.1.1). Catalysed by cystathionine gamma-lyase: cth-1 (CELE_F22B8.6), cth-2 (CELE_ZK1127.10).

[Methionine degradation (module M00035, partly present)]
1) L-Methionine => S-Adenosyl-L-methionine. Orthophosphate + Diphosphate + S-Adenosyl-L-methionine <=> ATP + L-Methionine + H2O (R00177, EC 2.5.1.6). Catalysed by S-adenosylmethionine synthetase: sams-3 (CELE_C06E7.1), sams-4 (CELE_C06E7.3), sams-1 (CELE_C49F5.1), sams-5 (CELE_T13A10.11).
2) S-Adenosyl-L-methionine => S-Adenosyl-L-homocysteine. Reaction R04858. No gene is listed for this step.
3) S-Adenosyl-L-homocysteine => L-Homocysteine. S-Adenosyl-L-homocysteine + H2O <=> Adenosine + L-Homocysteine (R00192, EC 3.13.2.1). Catalysed by adenosylhomocysteinase: ahcy-1 (CELE_K02F2.2).
4) L-Serine + L-Homocysteine => L-Cystathionine. Reaction R01290 (cbs-2, cbs-1), as in step 1 of module M00338.

[Further reactions]
- N,N-Dimethylglycine => Sarcosine. N,N-Dimethylglycine + Tetrahydrofolate + Electron-transferring flavoprotein <=> Sarcosine + 5,10-Methylenetetrahydrofolate + Reduced electron-transferring flavoprotein (R01565, EC 1.5.8.4). Catalysed by dimethylglycine dehydrogenase: Y37E3.17 (CELE_Y37E3.17).
- 5-Methyltetrahydrofolate <=> Tetrahydrofolate. 5-Methyltetrahydrofolate + L-Homocysteine <=> Tetrahydrofolate + L-Methionine (R00946, EC 2.1.1.13). Catalysed by 5-methyltetrahydrofolate--homocysteine methyltransferase: metr-1 (CELE_R03D7.1).
- Tetrahydrofolate <=> 5,10-Methylenetetrahydrofolate. [Protein]-S8-aminomethyldihydrolipoyllysine + Tetrahydrofolate <=> Dihydrolipoylprotein + 5,10-Methylenetetrahydrofolate + Ammonia (R04125, EC 2.1.2.10). Catalysed by glycine cleavage system T protein (aminomethyltransferase): gcst-1 (CELE_F25B4.1).
- 5,10-Methylenetetrahydrofolate => 5-Methyltetrahydrofolate. 5-Methyltetrahydrofolate + NADP+ <=> 5,10-Methylenetetrahydrofolate + NADPH + H+ (R01224, EC 1.5.1.53). Catalysed by methylenetetrahydrofolate reductase (NADPH): mthf-1 (CELE_C06A8.1).
- Dihydrofolate <=> Tetrahydrofolate. Tetrahydrofolate + NAD+ <=> Dihydrofolate + NADH + H+ (R00936, EC 1.5.1.3). Catalysed by dihydrofolate reductase: dhfr-1 (CELE_C36B1.7).
- Dihydrofolate <=> Tetrahydrofolate. Tetrahydrofolate + NADP+ <=> Dihydrofolate + NADPH + H+ (R00939, EC 1.5.1.3). Catalysed by dihydrofolate reductase: dhfr-1.
- 5,10-Methenyltetrahydrofolate => Folinic acid. Folinic acid <=> 5,10-Methenyltetrahydrofolate + H2O (R02300, EC 2.1.2.10). Catalysed by glycine cleavage system T protein (aminomethyltransferase): gcst-1.
- Folinic acid => 5,10-Methenyltetrahydrofolate. ATP + Folinic acid + H+ <=> ADP + Orthophosphate + 5,10-Methenyltetrahydrofolate (R02301, EC 6.3.3.2). Catalysed by 5-formyltetrahydrofolate cyclo-ligase: Y106G6E.4 (CELE_Y106G6E.4).
- 5,10-Methenyltetrahydrofolate => Tetrahydrofolate. 5'-Phosphoribosylglycinamide + 5,10-Methenyltetrahydrofolate + H2O <=> 5'-Phosphoribosyl-N-formylglycinamide + Tetrahydrofolate (R04326, EC 2.1.2.2). Catalysed by phosphoribosylamine--glycine ligase / phosphoribosylglycinamide formyltransferase / phosphoribosylformylglycinamidine cyclo-ligase: F38B6.4 (CELE_F38B6.4).
- 10-Formyltetrahydrofolate => Tetrahydrofolate. 10-Formyltetrahydrofolate + NADP+ + H2O <=> Tetrahydrofolate + CO2 + NADPH + H+ (R00941, EC 1.5.1.6). Catalysed by formyltetrahydrofolate dehydrogenase: alh-3 (CELE_F36H1.6).
- 10-Formyltetrahydrofolate <=> Tetrahydrofolate. 10-Formyltetrahydrofolate + 5'-Phosphoribosylglycinamide <=> Tetrahydrofolate + 5'-Phosphoribosyl-N-formylglycinamide (R04325, EC 2.1.2.2). Catalysed by phosphoribosylamine--glycine ligase / phosphoribosylglycinamide formyltransferase / phosphoribosylformylglycinamidine cyclo-ligase: F38B6.4.
- 10-Formyltetrahydrofolate <=> Tetrahydrofolate. 10-Formyltetrahydrofolate + 1-(5'-Phosphoribosyl)-5-amino-4-imidazolecarboxamide <=> Tetrahydrofolate + 1-(5'-Phosphoribosyl)-5-formamido-4-imidazolecarboxamide (R04560, EC 2.1.2.3). Catalysed by phosphoribosylaminoimidazolecarboxamide formyltransferase / IMP cyclohydrolase: atic-1 (CELE_C55F2.1).
- L-Homocysteine => L-Methionine. S-Methyl-L-methionine + L-Homocysteine <=> 2 L-Methionine (R11063, EC 2.1.1.10). Catalysed by homocysteine S-methyltransferase: T13G4.4 (CELE_T13G4.4).
- Folate => Tetrahydrofolate. Tetrahydrofolate + 2 NAD+ <=> Folate + 2 NADH + 2 H+ (R00937, EC 1.5.1.3). Catalysed by dihydrofolate reductase: dhfr-1.
- Folate => Tetrahydrofolate. Tetrahydrofolate + 2 NADP+ <=> Folate + 2 NADPH + 2 H+ (R00940, EC 1.5.1.3). Catalysed by dihydrofolate reductase: dhfr-1.
- Folate <=> Dihydrofolate. Dihydrofolate + NAD+ <=> Folate + NADH + H+ (R02235, EC 1.5.1.3). Catalysed by dihydrofolate reductase: dhfr-1.
- Folate <=> Dihydrofolate. Dihydrofolate + NADP+ <=> Folate + NADPH + H+ (R02236, EC 1.5.1.3). Catalysed by dihydrofolate reductase: dhfr-1.

[Other genes on the map]
- gcsh-1 (CELE_D1025.2): Glycine cleavage system H protein [K02437]
- gcsh-2 (CELE_F52A8.5): Glycine cleavage system H protein [K02437]
- dld-1 (CELE_LLC1.3): Dihydrolipoyl dehydrogenase, mitochondrial [K00382; EC 1.8.1.4]
- gldc-1 (CELE_R12C12.1): Glycine cleavage system P protein [K00281; EC 1.4.4.2]

[Modules complete in this genome]
- C1-unit interconversion, eukaryotes (M00141)
- Cysteine biosynthesis, homocysteine + serine => cysteine (M00338)
- Betaine biosynthesis, choline => betaine (M00555)
- Glycine cleavage system (M00621)
